Tetrahydrofolate interconversion in Roseovarius pacificus

Class: One-carbon metabolism. Proteins placed by automatic annotation (unreviewed entries).

Member: glycine hydroxymethyltransferase (EC 2.1.2.1); D-alanine 2-hydroxymethyltransferase (EC 2.1.2.7). Genes: glyA (SAMN05444398_10557, A0A1M7D0I4)
  (6R)-5,10-methylene-5,6,7,8-tetrahydrofolate + glycine + H2O = (6S)-5,6,7,8-tetrahydrofolate + L-serine [RHEA:15481]
  (6R)-5,10-methylene-5,6,7,8-tetrahydrofolate + D-alanine + H2O = 2-methylserine + (6S)-5,6,7,8-tetrahydrofolate [RHEA:10064]
Member: methylenetetrahydrofolate reductase (NADH) (EC 1.5.1.54); methylenetetrahydrofolate reductase [NAD(P)H] (EC 1.5.1.20). Genes: SAMN05444398_101936 (A0A1M6YM84)
  (6S)-5-methyl-5,6,7,8-tetrahydrofolate + NAD(+) = (6R)-5,10-methylene-5,6,7,8-tetrahydrofolate + NADH + H(+) [RHEA:19821]
Member: formate--tetrahydrofolate ligase (EC 6.3.4.3). Genes: fhs (SAMN05444398_10872, A0A1M7F4P3)
  (6S)-5,6,7,8-tetrahydrofolate + formate + ATP = (6R)-10-formyltetrahydrofolate + ADP + phosphate [RHEA:20221]
Member: methylenetetrahydrofolate dehydrogenase (NADP(+)) (EC 1.5.1.5); methenyltetrahydrofolate cyclohydrolase (EC 3.5.4.9). Genes: folD (SAMN05444398_10873, A0A1M7F3Z2)
  (6R)-5,10-methylene-5,6,7,8-tetrahydrofolate + NADP(+) = (6R)-5,10-methenyltetrahydrofolate + NADPH [RHEA:22812]
  (6R)-5,10-methenyltetrahydrofolate + H2O = (6R)-10-formyltetrahydrofolate + H(+) [RHEA:23700]
Other members. Genes: SAMN05444398_12435 (A0A1M7K487)
